NAD(+) biosynthesis in Veronia nyctiphanis

Class: Cofactor biosynthesis. Proteins placed by automatic annotation (unreviewed entries).

Sub-pathway: iminoaspartate from L-aspartate (oxidase route)
Step 1 of 1: L-aspartate oxidase (EC 1.4.3.16). Genes: CS022_16540 (A0A4Q0YNA7)
  L-aspartate + O2 = iminosuccinate + H2O2 [RHEA:25876]

Sub-pathway: nicotinate D-ribonucleotide from nicotinate
Step 1 of 1: nicotinate phosphoribosyltransferase (EC 6.3.4.21). Genes: pncB (CS022_04380, A0A4Q0YU57)
  5-phospho-alpha-D-ribose 1-diphosphate + nicotinate + ATP + H2O = nicotinate beta-D-ribonucleotide + ADP + phosphate + diphosphate [RHEA:36163]

Sub-pathway: deamido-NAD(+) from nicotinate D-ribonucleotide
Step 1 of 1: nicotinate-nucleotide adenylyltransferase (EC 2.7.7.18). Genes: CS022_02760 (A0A4Q0YW83)
  nicotinate beta-D-ribonucleotide + ATP + H(+) = deamido-NAD(+) + diphosphate [RHEA:22860]

Sub-pathway: NAD(+) from deamido-NAD(+) (ammonia route)
Step 1 of 1: NAD(+) synthase (EC 6.3.1.5). Genes: nadE (CS022_02755, A0A4Q0YUN6)
  deamido-NAD(+) + NH4(+) + ATP = AMP + diphosphate + NAD(+) + H(+) [RHEA:21188]

Sub-pathway: quinolinate from iminoaspartate
Step 1 of 1: quinolinate synthase (EC 2.5.1.72). Genes: nadA (CS022_01275, A0A4Q0YX42)
  iminosuccinate + dihydroxyacetone phosphate = quinolinate + phosphate + 2 H2O + H(+) [RHEA:25888]

Not placed at a step:
Other members. Genes: CS022_15520 (A0A4V1LSQ0)
